Amino sugar and nucleotide sugar metabolism in [Staphylococcus] sp. CAG:324 (metagenomic species pangenome msp_0811)
Subsystem of Gut microbiome atlas model msp_0811, a genome-scale metabolic model of [Staphylococcus] sp. CAG:324 (metagenomic species pangenome msp_0811). It holds 15 reactions.
The model file names no subsystems; reactions are grouped by the subsystem or pathway that their identifiers have in BiGG, VMH, KEGG or MetaCyc, so a group may be only a fragment of its pathway.

reaction | equation | compartment | EC | gene rule | PMID
Hexosaminidase | H2O + Chitobiose → 2 N-Acetyl-D-glucosamine | cytosol | 3.2.1.52 | - | -
ATP:N-acetyl-D-glucosamine 6-phosphotransferase | ATP + N-Acetyl-D-glucosamine → ADP + N-Acetyl-D-glucosamine 6-phosphate | cytosol | 2.7.1.59 | - | -
N-Acetyl-D-glucosamine-6-phosphate amidohydrolase | H2O + N-Acetyl-D-glucosamine 6-phosphate → Acetate + D-Glucosamine phosphate | cytosol | 3.5.1.25 | - | -
D-Glucosamine-6-phosphate ketol-isomerase(deaminating) | H2O + D-Glucosamine phosphate ⇌ NH3 + D-fructose-6-phosphate | cytosol | 3.5.99.6 | - | -
D-Glucosamine 1-phosphate 1,6-phosphomutase | D-Glucosamine1-phosphate ⇌ D-Glucosamine phosphate | cytosol | 5.4.2.10, 5.4.2.2 | - | -
N-Acetylneuraminate pyruvate-lyase | Neu5Ac ⇌ Pyruvate + N-Acetyl-D-mannosamine | cytosol | 4.1.3.3 | - | -
ATP:N-acyl-D-mannosamine 6-phosphotransferase | ATP + N-Acetyl-D-mannosamine → ADP + N-Acetylmannosamine 6-phosphate | cytosol | 2.7.1.60 | - | -
ATP:D-glucosamine phosphotransferase | ATP + GLUM → ADP + D-Glucosamine phosphate | cytosol | 2.7.1.1, 2.7.1.8 | - | -
CDPglucose 4,6-hydro-lyase | CDP-glucose → H2O + CDP-4-dehydro-6-deoxy-D-glucose | cytosol | 4.2.1.45 | - | -
Acetyl-CoA:D-glucosamine-1-phosphate N-acetyltransferase | Acetyl-CoA + D-Glucosamine1-phosphate → CoA + H+ + N-Acetyl-D-glucosamine1-phosphate | cytosol | 2.3.1.157, 2.3.1.4 | - | -
UTP:N-acetyl-alpha-D-glucosamine-1-phosphate uridylyltransferase | UTP + N-Acetyl-D-glucosamine1-phosphate ⇌ PPi + UDP-N-acetylglucosamine | cytosol | 2.7.7.23 | - | -
Phosphoenolpyruvate:UDP-N-acetyl-D-glucosamine | UDP-N-acetylglucosamine + Phosphoenolpyruvate ⇌ Phosphate + H+ + UDP-N-acetylglucosamine enolpyruvate | cytosol | 2.5.1.7 | - | -
UDP-N-acetylmuramate:NADP+ oxidoreductase | NADH + H+ + UDP-N-acetylglucosamine enolpyruvate → NAD + UDP-MurNAc | cytosol | 1.1.1.158 | - | -
UDP-N-acetylmuramate:NADP+ oxidoreductase | NADPH + H+ + UDP-N-acetylglucosamine enolpyruvate → NADP + UDP-MurNAc | cytosol | 1.1.1.158 | - | -
N-acetylmuramate 6-phosphate hydrolase | H2O + MurNAc 6-phosphate → D-Lactate + N-Acetyl-D-glucosamine 6-phosphate | cytosol | 4.2.1.126 | - | -